Organism: Lederbergia lenta NCTC4824, genome GCF_900478165.1 (Bacilli); 7 of 12 orthologous groups of one pathway present.

- RlmH, 23S rRNA pseudoU1915 N3-methylase RlmH (COG1576; EC 2.1.1.177): DQN84_RS20695 (WP_082788779.1, 159 aa)
- RlmK, 23S rRNA G2069 N7-methylase RlmK or C1962 C5-methylase RlmI (COG1092; EC 2.1.1.264): DQN84_RS19645 (WP_066143563.1, 400 aa)
- RlmL, 23S rRNA G2445 N2-methylase RlmL (COG0116; EC 2.1.1.173): DQN84_RS09625 (WP_111703450.1, 382 aa)
- RlmN, 23S rRNA A2503 and tRNA A37 adenine C2-methylase RlmN (COG0820; EC 2.1.1.192): DQN84_RS10710 (WP_066138458.1, 354 aa)
- RluA, 23S rRNA- or tRNA-specific pseudouridine synthase RluA (COG0564; EC 5.4.99.28;EC 5.4.99.29): DQN84_RS05110 (WP_066136025.1, 229 aa), DQN84_RS13260 (WP_066139851.1, 303 aa), DQN84_RS14410 (WP_066140489.1, 294 aa), DQN84_RS15025 (WP_066146345.1, 299 aa)
- MrnC, 23S rRNA maturation mini-RNase III (COG1939; EC 3.1.26.-): DQN84_RS00575 (WP_066145175.1, 140 aa)
- YhaM, 23S rRNA maturation 3'-5' exoribonuclease YhaM (COG3481): DQN84_RS14835 (WP_066146444.1, 314 aa)
Not found in this genome: RlmE (COG0293), RlmF (COG3129), RlmJ (COG2961), RlmM (COG2933), RlhA (COG0826)

Pathway or system: 23S rRNA modification.
